L-proline biosynthesis in Microbacterium aerolatum

Class: Amino-acid biosynthesis. Proteins placed by automatic annotation (unreviewed entries).

Sub-pathway: L-glutamate 5-semialdehyde from L-glutamate
Step 1 of 2: glutamate 5-kinase (EC 2.7.2.11). Genes: proB (MAE01_19440, A0A511AF35)
  L-glutamate + ATP = L-glutamyl 5-phosphate + ADP [RHEA:14877]
Step 2 of 2: glutamate-5-semialdehyde dehydrogenase (EC 1.2.1.41). Genes: proA (MAE01_19430, A0A511ALL1)
  L-glutamate 5-semialdehyde + phosphate + NADP(+) = L-glutamyl 5-phosphate + NADPH + H(+) [RHEA:19541]

Not placed at a step:
Other members. Genes: MAE01_10810 (A0A511ACL4)
